Organism: Spiribacter aquaticus. Proteins placed by automatic annotation (unreviewed entries).

Sub-pathway: ppGpp from GDP
Step 1 of 1: guanosine-3',5'-bis(diphosphate) 3'-diphosphatase (EC 3.1.7.2). Genes: FPL11_02525 (A0A557RN63)
  guanosine 3',5'-bis(diphosphate) + H2O = GDP + diphosphate + H(+) [RHEA:14253]

Pathway: ppGpp biosynthesis (purine metabolism) in Spiribacter aquaticus.
